Carbohydrate-active enzymes of one genome, by CAZy family (locus or protein name [GenBank protein]).
Glycoside Hydrolases (GH) in 53 proteins; GlycosylTransferases (GT) in 35 proteins; Carbohydrate Esterases (CE) in 5 proteins; Auxiliary Activitys (AA) in 1 proteins; Carbohydrate-Binding Modules (CBM) in 9 proteins

GH1
  R6U80_03520 [WPK09631.1]
  R6U80_00870 [WPK09161.1]
  R6U80_07595 [WPK08069.1]
  R6U80_02050 [WPK09381.1]
  R6U80_00450 [WPK09082.1]
  R6U80_03305 [WPK09595.1]
  R6U80_03320 [WPK09598.1]
  R6U80_09055 [WPK08348.1]
  R6U80_07445 [WPK08039.1]
  R6U80_08195 [WPK08183.1]
  R6U80_04275 [WPK09778.1]
GH2
  R6U80_10825 [WPK08679.1]
GH3
  R6U80_02235 [WPK09415.1]
GH8
  R6U80_06825 [WPK07925.1]
GH13
  R6U80_09095 [WPK08356.1]
  R6U80_06555 [WPK07871.1]
  R6U80_09090 [WPK08355.1]
  R6U80_02665 [WPK09480.1]
  R6U80_07610 [WPK08072.1]
  R6U80_09105 [WPK10207.1]
GH18+CBM5
  R6U80_10660 [WPK08649.1]
GH20
  R6U80_07615 [WPK08073.1]
GH23
  R6U80_02755 [WPK09496.1]
GH24
  R6U80_08560 [WPK08253.1]
GH25
  R6U80_01080 [WPK09201.1]
  R6U80_04775 [WPK09875.1]
  R6U80_05915 [WPK10091.1]
GH25+CBM50+CBM50
  R6U80_08430 [WPK08228.1]
GH31
  R6U80_02660 [WPK09479.1]
  R6U80_02670 [WPK09481.1]
GH32
  R6U80_03250 [WPK09587.1]
GH38
  R6U80_07635 [WPK08077.1]
GH65
  R6U80_02115 [WPK09393.1]
  R6U80_09085 [WPK08354.1]
GH67
  R6U80_06815 [WPK07923.1]
GH73
  R6U80_07180 [WPK07995.1]
  R6U80_10355 [WPK08600.1]
GH73+CBM50+CBM50+CBM50
  R6U80_01330 [WPK09247.1]
  R6U80_02305 [WPK09429.1]
GH77
  R6U80_03670 [WPK09660.1]
GH85+CBM32
  R6U80_07605 [WPK08071.1]
GH92
  R6U80_07650 [WPK08079.1]
GH115
  R6U80_06830 [WPK07926.1]
GH125
  R6U80_07640 [WPK10203.1]
GH140
  R6U80_03515 [WPK09630.1]
GH170
  R6U80_08185 [WPK08181.1]
  R6U80_00850 [WPK09157.1]
  R6U80_05865 [WPK10081.1]
GHnc
  R6U80_08120 [WPK08170.1]
  R6U80_09870 [WPK08507.1]
GT1
  R6U80_00400 (fragment) [WPK09073.1]
  R6U80_00395 (PssD) (fragment) [WPK09072.1]
GT2
  R6U80_00415 [WPK09076.1]
  R6U80_01025 [WPK09191.1]
  R6U80_03145 [WPK09567.1]
  R6U80_06630 [WPK07886.1]
  R6U80_00995 [WPK09185.1]
  R6U80_00625 [WPK09114.1]
  R6U80_00535 [WPK09098.1]
  R6U80_01015 [WPK09189.1]
  R6U80_07435 [WPK08037.1]
  R6U80_01060 [WPK09198.1]
  R6U80_03240 [WPK09585.1]
  R6U80_05140 [WPK09943.1]
  R6U80_04810 [WPK09881.1]
  R6U80_05505 [WPK10012.1]
GT4
  R6U80_07420 (Asp1) [WPK08035.1]
  R6U80_00990 [WPK09184.1]
  R6U80_01055 [WPK09197.1]
  R6U80_11985 [WPK08898.1]
  R6U80_07425 (Asp1) [WPK08036.1]
  R6U80_11980 [WPK08897.1]
  R6U80_01045 [WPK09195.1]
  R6U80_05150 [WPK09945.1]
GT5
  R6U80_03685 (GlgA) [WPK09663.1]
GT28
  R6U80_08305 (MurG) [WPK08205.1]
GT32
  R6U80_00405 [WPK09074.1]
GT35
  R6U80_03690 [WPK09664.1]
GT51
  R6U80_01895 [WPK09351.1]
  R6U80_02315 [WPK09431.1]
  R6U80_11845 [WPK08870.1]
GT119
  R6U80_03090 [WPK09556.1]
  R6U80_05030 [WPK09921.1]
  R6U80_04980 [WPK09911.1]
GT125
  R6U80_00410 [WPK09075.1]
CE4
  R6U80_01390 [WPK09257.1]
  R6U80_03150 [WPK09568.1]
  R6U80_06820 [WPK07924.1]
CE9
  R6U80_07080 (NagA) [WPK07976.1]
CE20
  R6U80_06855 [WPK07931.1]
AA10
  R6U80_10665 [WPK08650.1]
CBM34+GH13
  R6U80_03695 [WPK09665.1]
  R6U80_09110 [WPK08358.1]
CBM48+GH13
  R6U80_00725 [WPK09133.1]
CBM50
  R6U80_05125 [WPK09940.1]

Name of this entry: Lactococcus lactis NCK401.